Q7XB99
Organism: Oryza sativa Japonica Group

Ligands in cell-cell communication lists:
1. Os01g0914400: listed by PlantPhoneDB; from orthologs
2. Os03g0161600: listed by PlantPhoneDB; from orthologs
3. Os07g0132300: listed by PlantPhoneDB; from orthologs
4. Q0D8S5: listed by PlantPhoneDB; from orthologs
5. Q7XTV0: listed by PlantPhoneDB; from orthologs
6. Q8H7Y4: listed by PlantPhoneDB; from orthologs